One subsystem of AGORA2 Pseudomonas nitroreducens HBP1, a genome-scale metabolic model of Pseudomonas nitroreducens HBP1, version 2.01: 3 reactions and 14 genes.
Reactions are grouped by the subsystem they have in other AGORA2 strains.

1. Superoxide Dismutase, EC 1.15.1.1
   2 H+ + 2 superoxide → Hydrogen peroxide + O2  (cytoplasm)
   Genes: g.214879.CDS.5502 or g.214879.CDS.82

2. hydrogen peroxide reductase (thioredoxin), EC 1.11.1.7
   Hydrogen peroxide + Reduced thioredoxin → 2 H2O + Oxidized thioredoxin  (cytoplasm)
   Genes: g.214879.CDS.3636 or g.214879.CDS.50 or g.214879.CDS.2539 or g.214879.CDS.4171 or g.214879.CDS.2395 or g.214879.CDS.4110

3. Hydrogen-Peroxide:Hydrogen-Peroxide Oxidoreductase Ec:1.11.1.6
   2 Hydrogen peroxide → 2 H2O + O2  (cytoplasm)
   Genes: g.214879.CDS.1763 or g.214879.CDS.1779 or g.214879.CDS.6364 or g.214879.CDS.66 or g.214879.CDS.6545 or g.214879.CDS.925 or g.214879.CDS.1763 or g.214879.CDS.6545 or g.214879.CDS.66 or g.214879.CDS.1779 or g.214879.CDS.6364 or g.214879.CDS.925

Subsystem: ROS detoxification